AGORA2 Vibrio shilonii AK1: Transport, periplasmatic (part 1 of 2)
Organism: Vibrio shilonii AK1
293 reactions.

1. 1,5-Diaminopentane diffusion extracellular to periplasm
   1,5-Diaminopentane [extracellular space] <=> 1,5-Diaminopentane [periplasm]

2. Lysine/Cadaverine antiporter, periplasmatic
   1,5-Diaminopentane [cytosol] + proton [periplasm] + L-lysine [periplasm] <=> 1,5-Diaminopentane [periplasm] + proton [cytosol] + L-lysine [cytosol]

3. L-lysine transport out via proton antiport reversible, periplasmatic
   proton [periplasm] + L-lysine [cytosol] <=> proton [cytosol] + L-lysine [periplasm]

4. L-lysine diffusion extracellular to periplasm
   L-lysine [extracellular space] <=> L-lysine [periplasm]

5. L-lysine transport via ABC system, periplasmatic, EC 3.6.3.21
   ATP [cytosol] + Water [cytosol] + L-lysine [periplasm] => ADP [cytosol] + proton [cytosol] + L-lysine [cytosol] + hydrogenphosphate [cytosol]

6. meso-2,6-Diaminoheptanedioate diffusion extracellular to periplasm
   meso-2,6-Diaminoheptanedioate [extracellular space] <=> meso-2,6-Diaminoheptanedioate [periplasm]

7. meso-2,6-Diaminoheptanedioate transport via proton symport, reversible, periplasmatic
   meso-2,6-Diaminoheptanedioate [periplasm] + proton [periplasm] <=> meso-2,6-Diaminoheptanedioate [cytosol] + proton [cytosol]

8. 2-Hydroxyphenylacetate diffusion extracellular to periplasm
   2-Hydroxyphenylacetate [extracellular space] <=> 2-Hydroxyphenylacetate [periplasm]

9. 2-Hydroxyphenylacetate transport in via proton symport reversible, periplasmatic
   2-Hydroxyphenylacetate [periplasm] + proton [periplasm] <=> 2-Hydroxyphenylacetate [cytosol] + proton [cytosol]

10. acetoacetate diffusion extracellular to periplasm
   Acetoacetate [extracellular space] <=> Acetoacetate [periplasm]

11. Acetoacetate Transport via Proton Symport, periplasmatic
   Acetoacetate [periplasm] + proton [periplasm] <=> Acetoacetate [cytosol] + proton [cytosol]

12. acetaldehyde diffusion extracellular to periplasm
   Acetaldehyde [extracellular space] <=> Acetaldehyde [periplasm]

13. Acetaldehyde Reversible Transport, periplasmatic
   Acetaldehyde [periplasm] <=> Acetaldehyde [cytosol]

14. N-acetyl-D-glucosamine diffusion extracellular to periplasm
   N-acetyl-D-glucosamine [extracellular space] <=> N-acetyl-D-glucosamine [periplasm]

15. N-Acetyl-D-glucosamine transport via PEP:Pyr PTS, periplasmatic
   N-acetyl-D-glucosamine [periplasm] + Phosphoenolpyruvate [cytosol] => N-acetyl-D-glucosamine 6-phosphate(2-) [cytosol] + Pyruvate [cytosol]

16. acetate diffusion extracellular to periplasm
   Acetate [extracellular space] <=> Acetate [periplasm]

17. acetate transporter, periplasmatic
   Acetate [periplasm] <=> Acetate [cytosol]

18. Adenosylcobalamin diffusion extracellular to periplasm
   Adenosylcobalamin [extracellular space] <=> Adenosylcobalamin [periplasm]

19. Adenosylcobalamin transport via ABC system, periplasmatic
   Adenosylcobalamin [periplasm] + ATP [cytosol] + Water [cytosol] => Adenosylcobalamin [cytosol] + ADP [cytosol] + proton [cytosol] + hydrogenphosphate [cytosol]

20. L-alanyl-L-aspartate diffusion extracellular to periplasm
   L-alanyl-L-aspartate [extracellular space] <=> L-alanyl-L-aspartate [periplasm]

21. L-alanyl-L-aspartate transport via ABC system, periplasmatic
   L-alanyl-L-aspartate [periplasm] + ATP [cytosol] + Water [cytosol] => ADP [cytosol] + L-alanyl-L-aspartate [cytosol] + proton [cytosol] + hydrogenphosphate [cytosol]

22. L-alanyl-L-glutamine diffusion extracellular to periplasm
   L-alanyl-L-glutamine [extracellular space] <=> L-alanyl-L-glutamine [periplasm]

23. L-alanyl-L-glutamine transport via ABC system, periplasmatic
   L-alanyl-L-glutamine [periplasm] + ATP [cytosol] + Water [cytosol] => ADP [cytosol] + L-alanyl-L-glutamine [cytosol] + proton [cytosol] + hydrogenphosphate [cytosol]

24. L-alanyl-L-glutamate diffusion extracellular to periplasm
   L-alanyl-L-glutamate [extracellular space] <=> L-alanyl-L-glutamate [periplasm]

25. L-alanyl-L-glutamate transport via ABC system, periplasmatic
   L-alanyl-L-glutamate [periplasm] + ATP [cytosol] + Water [cytosol] => ADP [cytosol] + L-alanyl-L-glutamate [cytosol] + proton [cytosol] + hydrogenphosphate [cytosol]

26. L-alanylglycine diffusion extracellular to periplasm
   L-alanylglycine [extracellular space] <=> L-alanylglycine [periplasm]

27. L-alanylglycine transport via ABC system, periplasmatic
   L-alanylglycine [periplasm] + ATP [cytosol] + Water [cytosol] => ADP [cytosol] + L-alanylglycine [cytosol] + proton [cytosol] + hydrogenphosphate [cytosol]

28. L-alanyl-L-histidine diffusion extracellular to periplasm
   L-alanyl-L-histidine [extracellular space] <=> L-alanyl-L-histidine [periplasm]

29. L-alanyl-L-histidine transport via ABC system, periplasmatic
   L-alanyl-L-histidine [periplasm] + ATP [cytosol] + Water [cytosol] => ADP [cytosol] + L-alanyl-L-histidine [cytosol] + proton [cytosol] + hydrogenphosphate [cytosol]

30. L-alanyl-L-leucine diffusion extracellular to periplasm
   L-alanyl-L-leucine [extracellular space] <=> L-alanyl-L-leucine [periplasm]

31. L-alanyl-L-leucine transport via ABC system, periplasmatic
   L-alanyl-L-leucine [periplasm] + ATP [cytosol] + Water [cytosol] => ADP [cytosol] + L-alanyl-L-leucine [cytosol] + proton [cytosol] + hydrogenphosphate [cytosol]

32. L-alanyl-L-threonine diffusion extracellular to periplasm
   L-alanyl-L-threonine [extracellular space] <=> L-alanyl-L-threonine [periplasm]

33. L-alanyl-L-threonine transport via ABC system, periplasmatic
   L-alanyl-L-threonine [periplasm] + ATP [cytosol] + Water [cytosol] => ADP [cytosol] + L-alanyl-L-threonine [cytosol] + proton [cytosol] + hydrogenphosphate [cytosol]

34. Arbutin diffusion extracellular to periplasm
   Arbutin [extracellular space] <=> Arbutin [periplasm]

35. arbutin transport via PEP:Pyr PTS, periplasmatic
   Arbutin [periplasm] + Phosphoenolpyruvate [cytosol] => Arbutin 6-phosphate [cytosol] + Pyruvate [cytosol]

36. L-arginine diffusion extracellular to periplasm
   L-arginine [extracellular space] <=> L-arginine [periplasm]

37. L-arginine transport via ABC system, periplasmatic, EC 3.6.3.21
   L-arginine [periplasm] + ATP [cytosol] + Water [cytosol] => ADP [cytosol] + L-arginine [cytosol] + proton [cytosol] + hydrogenphosphate [cytosol]

38. Y+Lat2 Utilized Transport, periplasmatic
   L-arginine [periplasm] + Ornithine [cytosol] <=> L-arginine [cytosol] + Ornithine [periplasm]

39. ornithine transport via ABC system, periplasmatic, EC 3.6.3.21
   ATP [cytosol] + Water [cytosol] + Ornithine [periplasm] => ADP [cytosol] + proton [cytosol] + Ornithine [cytosol] + hydrogenphosphate [cytosol]

40. Ornithine diffusion extracellular to periplasm
   Ornithine [extracellular space] <=> Ornithine [periplasm]

41. L-aspartate diffusion extracellular to periplasm
   L-aspartate [extracellular space] <=> L-aspartate [periplasm]

42. L-aspartate transport via ABC system, periplasmatic, EC 3.6.3.21
   L-aspartate [periplasm] + ATP [cytosol] + Water [cytosol] => ADP [cytosol] + L-aspartate [cytosol] + proton [cytosol] + hydrogenphosphate [cytosol]

43. L-asparate transport via proton symport (3 H), periplasmatic
   L-aspartate [periplasm] + 3 proton [periplasm] => L-aspartate [cytosol] + 3 proton [cytosol]

44. butyrate diffusion extracellular to periplasm
   Butyrate [extracellular space] <=> Butyrate [periplasm]

45. Butyrate Transport via Proton Symport, Reversible, periplasmatic
   Butyrate [periplasm] + proton [periplasm] <=> Butyrate [cytosol] + proton [cytosol]

46. chenodeoxycholate diffusion extracellular to periplasm
   chenodeoxycholate [extracellular space] <=> chenodeoxycholate [periplasm]

47. calcium(2+) diffusion extracellular to periplasm, EC 3.6.3.8
   calcium(2+) [extracellular space] <=> calcium(2+) [periplasm]

48. Calcium transport via proton antiport, irreversible, periplasmatic
   calcium(2+) [periplasm] + proton [cytosol] => calcium(2+) [cytosol] + proton [periplasm]

49. Cob(I)alamin diffusion extracellular to periplasm
   Cob(I)alamin [extracellular space] <=> Cob(I)alamin [periplasm]

50. Cob(1)alamin transport via ABC system, periplasmatic, EC 3.6.3.33
   ATP [cytosol] + Cob(I)alamin [periplasm] + Water [cytosol] => ADP [cytosol] + Cob(I)alamin [cytosol] + proton [cytosol] + hydrogenphosphate [cytosol]

51. Cob(II)alamin diffusion extracellular to periplasm
   Cob(II)alamin [extracellular space] <=> Cob(II)alamin [periplasm]

52. Cob(II)alamin transport via ABC system, periplasmatic
   ATP [cytosol] + Cob(II)alamin [periplasm] + Water [cytosol] => ADP [cytosol] + Cob(II)alamin [cytosol] + proton [cytosol] + hydrogenphosphate [cytosol]

53. cadmium transport out via ABC system, periplasmatic
   ATP [cytosol] + Cadmium [cytosol] + Water [cytosol] => ADP [cytosol] + Cadmium [periplasm] + proton [cytosol] + hydrogenphosphate [cytosol]

54. cadmium transport out via antiport, reversible, periplasmatic
   Cadmium [cytosol] + proton [periplasm] + potassium [periplasm] <=> Cadmium [periplasm] + proton [cytosol] + potassium [cytosol]

55. Cadmium diffusion extracellular to periplasm
   Cadmium [extracellular space] <=> Cadmium [periplasm]

56. potassium transport via uniport reversible (facilitated diffusion), periplasmatic
   potassium [periplasm] <=> potassium [cytosol]

57. potassium proton antiporter irreversible, periplasmatic
   proton [periplasm] + potassium [cytosol] => proton [cytosol] + potassium [periplasm]

58. potassium diffusion extracellular to periplasm
   potassium [extracellular space] <=> potassium [periplasm]

59. ZN2t4, periplasmatic
   proton [periplasm] + potassium [periplasm] + Zinc [cytosol] <=> proton [cytosol] + potassium [cytosol] + Zinc [periplasm]

60. Zinc diffusion extracellular to periplasm
   Zinc [extracellular space] <=> Zinc [periplasm]

61. zinc transport via ABC system, periplasmatic, EC 3.6.3.5
   ATP [cytosol] + Water [cytosol] + Zinc [periplasm] => ADP [cytosol] + proton [cytosol] + hydrogenphosphate [cytosol] + Zinc [cytosol]

62. cellobiose diffusion extracellular to periplasm
   cellobiose [extracellular space] <=> cellobiose [periplasm]

63. cellobiose transport via PEPPyr PTS, periplasmatic
   cellobiose [periplasm] + Phosphoenolpyruvate [cytosol] => 6-Phospho-beta-D-glucosyl-(1,4)-D-glucose [cytosol] + Pyruvate [cytosol]

64. L-cysteinylglycine diffusion extracellular to periplasm
   L-cysteinylglycine [extracellular space] <=> L-cysteinylglycine [periplasm]

65. L-cysteinylglycine transport via ABC system, periplasmatic
   ATP [cytosol] + L-cysteinylglycine [periplasm] + Water [cytosol] => ADP [cytosol] + L-cysteinylglycine [cytosol] + proton [cytosol] + hydrogenphosphate [cytosol]

66. Cholate diffusion extracellular to periplasm
   Cholate [extracellular space] <=> Cholate [periplasm]

67. Choline diffusion extracellular to periplasm
   Choline [extracellular space] <=> Choline [periplasm]

68. choline transport via proton symport, reversible, periplasmatic
   Choline [periplasm] + proton [periplasm] <=> Choline [cytosol] + proton [cytosol]

69. Citrate diffusion extracellular to periplasm
   Citrate [extracellular space] <=> Citrate [periplasm]

70. iron (III) dicitrate transport via ABC system, periplasmatic
   ATP [cytosol] + 2 Citrate [periplasm] + Fe3+ [periplasm] + Water [cytosol] => ADP [cytosol] + 2 Citrate [cytosol] + Fe3+ [cytosol] + proton [cytosol] + hydrogenphosphate [cytosol]

71. Chloride diffusion extracellular to periplasm
   Chloride [extracellular space] <=> Chloride [periplasm]

72. Major Facilitator(MFS) TCDB:2.A.1.14.6, periplasmatic
   Chloride [periplasm] <=> Chloride [cytosol]

73. carbon dioxide diffusion extracellular to periplasm
   Carbon dioxide [extracellular space] <=> Carbon dioxide [periplasm]

74. CO2 Transporter via Diffusion, periplasmatic
   Carbon dioxide [periplasm] <=> Carbon dioxide [cytosol]

75. Co2+ diffusion extracellular to periplasm
   Co2+ [extracellular space] <=> Co2+ [periplasm]

76. cobalt transport in/out via permease (no H+), periplasmatic
   Co2+ [cytosol] <=> Co2+ [periplasm]

77. cytosine diffusion extracellular to periplasm
   cytosine [extracellular space] <=> cytosine [periplasm]

78. cytosine transport in via proton symport, periplasmatic
   cytosine [periplasm] + proton [periplasm] => cytosine [cytosol] + proton [cytosol]

79. Cu2+ diffusion extracellular to periplasm
   Cu2+ [extracellular space] <=> Cu2+ [periplasm]

80. Copper transport via ABC system, periplasmatic
   ATP [cytosol] + Cu2+ [periplasm] + Water [cytosol] => ADP [cytosol] + Cu2+ [cytosol] + proton [cytosol] + hydrogenphosphate [cytosol]

81. Copper export via ATPase, periplasmatic
   ATP [cytosol] + Cu2+ [cytosol] + Water [cytosol] => ADP [cytosol] + Cu2+ [periplasm] + proton [cytosol] + hydrogenphosphate [cytosol]

82. glycochenodeoxycholate diffusion extracellular to periplasm
   glycochenodeoxycholate [extracellular space] <=> glycochenodeoxycholate [periplasm]

83. Deoxyguanosine diffusion extracellular to periplasm
   Deoxyguanosine [extracellular space] <=> Deoxyguanosine [periplasm]

84. Deoxyguanosine transport via proton symport reversible, periplasmatic
   Deoxyguanosine [periplasm] + proton [periplasm] <=> Deoxyguanosine [cytosol] + proton [cytosol]

85. 2-deoxy-D-ribose diffusion extracellular to periplasm
   2-deoxy-D-ribose [extracellular space] <=> 2-deoxy-D-ribose [periplasm]

86. Deoxyribose transport via ABC system, periplasmatic
   ATP [cytosol] + 2-deoxy-D-ribose [periplasm] + Water [cytosol] => ADP [cytosol] + 2-deoxy-D-ribose [cytosol] + proton [cytosol] + hydrogenphosphate [cytosol]

87. ethanol diffusion extracellular to periplasm
   Ethanol [extracellular space] <=> Ethanol [periplasm]

88. ethanol reversible transport via proton symport, periplasmatic
   Ethanol [periplasm] + proton [periplasm] <=> Ethanol [cytosol] + proton [cytosol]

89. Fe2+ diffusion extracellular to periplasm
   Fe2+ [extracellular space] <=> Fe2+ [periplasm]

90. iron (II) transport via ABC system, periplasmatic
   ATP [cytosol] + Fe2+ [periplasm] + Water [cytosol] => ADP [cytosol] + Fe2+ [cytosol] + proton [cytosol] + hydrogenphosphate [cytosol]

91. Fe3+ diffusion extracellular to periplasm
   Fe3+ [extracellular space] <=> Fe3+ [periplasm]

92. iron (III) transport via ABC system, periplasmatic, EC 3.6.3.30
   ATP [cytosol] + Fe3+ [periplasm] + Water [cytosol] => ADP [cytosol] + Fe3+ [cytosol] + proton [cytosol] + hydrogenphosphate [cytosol]

93. Folate diffusion extracellular to periplasm
   Folate [extracellular space] <=> Folate [periplasm]

94. FOLt, periplasmatic
   Folate [periplasm] + proton [periplasm] <=> Folate [cytosol] + proton [cytosol]

95. Formate diffusion extracellular to periplasm
   Formate [extracellular space] <=> Formate [periplasm]

96. formate transport in via proton symport, periplasmatic
   Formate [periplasm] + proton [periplasm] <=> Formate [cytosol] + proton [cytosol]

97. D-Fructose diffusion extracellular to periplasm
   D-Fructose [extracellular space] <=> D-Fructose [periplasm]

98. D-fructose transport via PEP:Pyr PTS, periplasmatic
   D-Fructose [periplasm] + Phosphoenolpyruvate [cytosol] => D-Fructose 1-phosphate [cytosol] + Pyruvate [cytosol]

99. L-Fucose 1-phosphate diffusion extracellular to periplasm
   L-Fucose 1-phosphate [extracellular space] <=> L-Fucose 1-phosphate [periplasm]

100. Fucose 1-phosphate transport via phosphate antiport, periplasmatic
   L-Fucose 1-phosphate [periplasm] + 2 hydrogenphosphate [cytosol] <=> L-Fucose 1-phosphate [cytosol] + 2 hydrogenphosphate [periplasm]

101. Fumarate diffusion extracellular to periplasm
   Fumarate [extracellular space] <=> Fumarate [periplasm]

102. fumarate reversible transport via symport, periplasmatic
   Fumarate [periplasm] + proton [periplasm] <=> Fumarate [cytosol] + proton [cytosol]

103. D-Glucose 6-phosphate diffusion extracellular to periplasm
   D-Glucose 6-phosphate [extracellular space] <=> D-Glucose 6-phosphate [periplasm]

104. Glucose-6-phosphate transport via phosphate antiport, periplasmatic
   D-Glucose 6-phosphate [periplasm] + 2 hydrogenphosphate [cytosol] => D-Glucose 6-phosphate [cytosol] + 2 hydrogenphosphate [periplasm]

105. galactitol diffusion extracellular to periplasm
   galactitol [extracellular space] <=> galactitol [periplasm]

106. Galactitol transport via PEP:Pyr PTS, periplasmatic
   galactitol [periplasm] + Phosphoenolpyruvate [cytosol] => Galactitol 1-phosphate [cytosol] + Pyruvate [cytosol]

107. D-Galactose diffusion extracellular to periplasm
   D-Galactose [extracellular space] <=> D-Galactose [periplasm]

108. D-galactose transport via ABC system, periplasmatic, EC 3.6.3.17
   ATP [cytosol] + D-Galactose [periplasm] + Water [cytosol] => ADP [cytosol] + D-Galactose [cytosol] + proton [cytosol] + hydrogenphosphate [cytosol]

109. D-Galactose Transport via Proton Symport, periplasmatic
   D-Galactose [periplasm] + 2 proton [periplasm] <=> D-Galactose [cytosol] + 2 proton [cytosol]

110. D-Glucosamine diffusion extracellular to periplasm
   D-Glucosamine [extracellular space] <=> D-Glucosamine [periplasm]

111. D-glucosamine transport via PEP:Pyr PTS, periplasmatic
   D-Glucosamine [periplasm] + Phosphoenolpyruvate [cytosol] => D-Glucosamine 6-phosphate [cytosol] + Pyruvate [cytosol]

112. Glycocholate diffusion extracellular to periplasm
   glycocholate [extracellular space] <=> glycocholate [periplasm]

113. D-gluconate diffusion extracellular to periplasm
   D-gluconate [extracellular space] <=> D-gluconate [periplasm]

114. D-gluconate transport via proton symport, reversible, periplasmatic
   D-gluconate [periplasm] + proton [periplasm] <=> D-gluconate [cytosol] + proton [cytosol]

115. D-glucose diffusion extracellular to periplasm
   D-glucose [extracellular space] <=> D-glucose [periplasm]

116. D-glucose transport via ABC system, periplasmatic, EC 3.6.3.17
   ATP [cytosol] + D-glucose [periplasm] + Water [cytosol] => ADP [cytosol] + D-glucose [cytosol] + proton [cytosol] + hydrogenphosphate [cytosol]

117. D-glucose transport via PEP:Pyr PTS, periplasmatic
   D-glucose [periplasm] + Phosphoenolpyruvate [cytosol] => D-Glucose 6-phosphate [cytosol] + Pyruvate [cytosol]

118. D-glucose transport in via proton symport, periplasmatic
   D-glucose [periplasm] + proton [periplasm] => D-glucose [cytosol] + proton [cytosol]

119. L-glutamate diffusion extracellular to periplasm
   L-glutamate [extracellular space] <=> L-glutamate [periplasm]

120. L-glutamate transport via ABC system, periplasmatic, EC 3.6.3.21
   ATP [cytosol] + L-glutamate [periplasm] + Water [cytosol] => ADP [cytosol] + L-glutamate [cytosol] + proton [cytosol] + hydrogenphosphate [cytosol]

121. L-glutamate transport via proton symport, reversible, periplasmatic
   L-glutamate [periplasm] + proton [periplasm] <=> L-glutamate [cytosol] + proton [cytosol]

122. Major Facilitator (Mfs) Tcdb:2.A.18.6.3, periplasmatic
   L-glutamate [periplasm] + Sodium [periplasm] => L-glutamate [cytosol] + Sodium [cytosol]

123. Glycyl-L-asparagine diffusion extracellular to periplasm
   Glycyl-L-asparagine [extracellular space] <=> Glycyl-L-asparagine [periplasm]

124. Glycyl-L-asparagine transport via ABC system, periplasmatic
   ATP [cytosol] + Glycyl-L-asparagine [periplasm] + Water [cytosol] => ADP [cytosol] + Glycyl-L-asparagine [cytosol] + proton [cytosol] + hydrogenphosphate [cytosol]

125. Glycyl-L-aspartate diffusion extracellular to periplasm
   Glycyl-L-aspartate [extracellular space] <=> Glycyl-L-aspartate [periplasm]

126. Glycyl-L-aspartate transport via ABC system, periplasmatic
   ATP [cytosol] + Glycyl-L-aspartate [periplasm] + Water [cytosol] => ADP [cytosol] + Glycyl-L-aspartate [cytosol] + proton [cytosol] + hydrogenphosphate [cytosol]

127. glycine betaine diffusion extracellular to periplasm
   glycine betaine [extracellular space] <=> glycine betaine [periplasm]

128. Glycine betaine transport via ABC system, periplasmatic
   ATP [cytosol] + glycine betaine [periplasm] + Water [cytosol] => ADP [cytosol] + glycine betaine [cytosol] + proton [cytosol] + hydrogenphosphate [cytosol]

129. Glycine betaine transport via proton symport, reversible, periplasmatic
   glycine betaine [periplasm] + proton [periplasm] <=> glycine betaine [cytosol] + proton [cytosol]

130. Glycerol 3-phosphate diffusion extracellular to periplasm
   Glycerol 3-phosphate [extracellular space] <=> Glycerol 3-phosphate [periplasm]

131. sn-Glycerol 3-phosphate transport via ABC system, periplasmatic, EC 3.6.3.20
   ATP [cytosol] + Glycerol 3-phosphate [periplasm] + Water [cytosol] => ADP [cytosol] + Glycerol 3-phosphate [cytosol] + proton [cytosol] + hydrogenphosphate [cytosol]

132. Gly-Cys diffusion extracellular to periplasm
   Gly-Cys [extracellular space] <=> Gly-Cys [periplasm]

133. Gly-Cys ABC transporter, periplasmatic
   ATP [cytosol] + Gly-Cys [periplasm] + Water [cytosol] => ADP [cytosol] + Gly-Cys [cytosol] + proton [cytosol] + hydrogenphosphate [cytosol]

134. Glycyl-L-glutamine diffusion extracellular to periplasm
   Glycyl-L-glutamine [extracellular space] <=> Glycyl-L-glutamine [periplasm]

135. Glycyl-L-glutamine transport via ABC system, periplasmatic
   ATP [cytosol] + Glycyl-L-glutamine [periplasm] + Water [cytosol] => ADP [cytosol] + Glycyl-L-glutamine [cytosol] + proton [cytosol] + hydrogenphosphate [cytosol]

136. Glycyl-L-glutamate diffusion extracellular to periplasm
   Glycyl-L-glutamate [extracellular space] <=> Glycyl-L-glutamate [periplasm]

137. Glycyl-L-glutamate transport via ABC system, periplasmatic
   ATP [cytosol] + Glycyl-L-glutamate [periplasm] + Water [cytosol] => ADP [cytosol] + Glycyl-L-glutamate [cytosol] + proton [cytosol] + hydrogenphosphate [cytosol]

138. Glycylleucine diffusion extracellular to periplasm
   Glycylleucine [extracellular space] <=> Glycylleucine [periplasm]

139. Transport of Glycylleucine by the Apical Pept1 Amino Acid Transporters, periplasmatic
   Glycylleucine [periplasm] + proton [periplasm] => Glycylleucine [cytosol] + proton [cytosol]

140. Glycyl-L-methionine diffusion extracellular to periplasm
   Glycyl-L-methionine [extracellular space] <=> Glycyl-L-methionine [periplasm]

141. Glycyl-L-methionine transport via ABC system, periplasmatic
   ATP [cytosol] + Glycyl-L-methionine [periplasm] + Water [cytosol] => ADP [cytosol] + Glycyl-L-methionine [cytosol] + proton [cytosol] + hydrogenphosphate [cytosol]

142. Glycylphenylalanine diffusion extracellular to periplasm
   Glycylphenylalanine [extracellular space] <=> Glycylphenylalanine [periplasm]

143. Glycyl-L-phenylalanine transport via ABC system, periplasmatic
   ATP [cytosol] + Glycylphenylalanine [periplasm] + Water [cytosol] => ADP [cytosol] + Glycylphenylalanine [cytosol] + proton [cytosol] + hydrogenphosphate [cytosol]